Tetrahydrobiopterin biosynthesis in Drosophila albomicans

Class: Cofactor biosynthesis. Proteins placed by automatic annotation (unreviewed entries).

Other members. Genes: LOC117566061 (A0A6P8WPX6)
